Organism: Salinibacillus xinjiangensis. Proteins placed by automatic annotation (unreviewed entries).

Sub-pathway: L-valine from pyruvate
Step 1 of 4: acetolactate synthase (EC 2.2.1.6). Genes: ilvB (GH754_13335, A0A6G1X8K7), ilvN (GH754_13330, A0A6G1X8P5)
  2 pyruvate + H(+) = (2S)-2-acetolactate + CO2 [RHEA:25249]
Step 2 of 4: ketol-acid reductoisomerase (NADP(+)) (EC 1.1.1.86); ketol-acid reductoisomerase [NAD(P)(+)] (EC 1.1.1.383). Genes: ilvC (GH754_13325, A0A6G1X8P4)
  (2R)-2,3-dihydroxy-3-methylbutanoate + NADP(+) = (2S)-2-acetolactate + NADPH + H(+) [RHEA:22068]
  (2R,3R)-2,3-dihydroxy-3-methylpentanoate + NADP(+) = (S)-2-ethyl-2-hydroxy-3-oxobutanoate + NADPH + H(+) [RHEA:13493]
Step 3 of 4: dihydroxy-acid dehydratase (EC 4.2.1.9). Genes: ilvD (GH754_13340, A0A6G1X8Z8)
  (2R,3R)-2,3-dihydroxy-3-methylpentanoate = (S)-3-methyl-2-oxopentanoate + H2O [RHEA:27694]
  (2R)-2,3-dihydroxy-3-methylbutanoate = 3-methyl-2-oxobutanoate + H2O [RHEA:24809]
Step 4 of 4: branched-chain-amino-acid transaminase (EC 2.6.1.42). Genes: ilvE (GH754_13345, A0A6G1X8L7)
  L-leucine + 2-oxoglutarate = 4-methyl-2-oxopentanoate + L-glutamate [RHEA:18321]
  L-valine + 2-oxoglutarate = 3-methyl-2-oxobutanoate + L-glutamate [RHEA:24813]
  L-isoleucine + 2-oxoglutarate = (S)-3-methyl-2-oxopentanoate + L-glutamate [RHEA:24801]

Pathway: L-valine biosynthesis (amino-acid biosynthesis) in Salinibacillus xinjiangensis.
